Organism: Litoreibacter albidus. Proteins placed by automatic annotation (unreviewed entries).

Sub-pathway: spermidine from putrescine
Step 1 of 1: spermidine synthase (EC 2.5.1.16). Genes: speE (SAMN04488001_3276, A0A1H3BVP1)
  S-adenosyl 3-(methylsulfanyl)propylamine + putrescine = S-methyl-5'-thioadenosine + spermidine + H(+) [RHEA:12721]

Pathway: spermidine biosynthesis (amine and polyamine biosynthesis) in Litoreibacter albidus.
